Organism: Aquimarina intermedia. Proteins placed by automatic annotation (unreviewed entries).

Sub-pathway: 1,4-dihydroxy-2-naphthoate from chorismate
Step 2 of 7: 2-succinyl-5-enolpyruvyl-6-hydroxy-3-cyclohexene-1-carboxylic-acid synthase (EC 2.2.1.9). Genes: menD (BD809_10380, A0A5S5C8S8)
  isochorismate + 2-oxoglutarate + H(+) = 5-enolpyruvoyl-6-hydroxy-2-succinyl-cyclohex-3-ene-1-carboxylate + CO2 [RHEA:25593]
Step 6 of 7: 1,4-dihydroxy-2-naphthoyl-CoA synthase (EC 4.1.3.36). Genes: menB (BD809_10384, A0A5S5C950)
  2-succinylbenzoyl-CoA + H(+) = 1,4-dihydroxy-2-naphthoyl-CoA + H2O [RHEA:26562]

Pathway: 1,4-dihydroxy-2-naphthoate biosynthesis (quinol/quinone metabolism) in Aquimarina intermedia.
